Organism: Bradyrhizobium archetypum. Proteins placed by automatic annotation (unreviewed entries).

Member: phenylacetate--CoA ligase (EC 6.2.1.30). Genes: paaF (HCN50_02310, A0A7Y4M075)
  2-phenylacetate + ATP + CoA = phenylacetyl-CoA + AMP + diphosphate [RHEA:20956]

Pathway: phenylacetate degradation (aromatic compound metabolism) in Bradyrhizobium archetypum.
